# Mitophagy - yeast - Phaeoacremonium minimum
KEGG pathway tmn04139
Organism: Phaeoacremonium minimum (Eukaryotes > Fungi > Ascomycetes > Sordariomycetes)
Projected from a reference pathway through KEGG orthologs, so not all of it need apply to this organism.
Class: Cellular Processes > Transport and catabolism

[Interactions and regulation (reference wiring, genes placed by orthology)]
- Sirolimus (JAN/USAN/INN) is linked to UCRPA7_6762 [MTOR] (relation type not given).
- UCRPA7_6762 [MTOR] activates the complex of UCRPA7_7810 [SNRPD3] + UCRPA7_3756 [SIN3A].
- UCRPA7_2923 [WSC] indirectly activates UCRPA7_8126 [PRKCA].
- UCRPA7_1795 [SLN1] indirectly inhibits UCRPA7_6311 [SSK1].
- UCRPA7_6311 [SSK1] indirectly activates UCRPA7_2869 [PBS2].
- UCRPA7_2250 [MKK1_2] activates UCRPA7_297 [MAPK7] by phosphorylation.
- UCRPA7_7923 [FIS1] activates UCRPA7_7594 [DNM1L].
- The complex of UCRPA7_1743 [MDM34] + UCRPA7_5379 [MDM10] + UCRPA7_6126 [MDM12] + UCRPA7_1646 [MMM1] activates UCRPA7_7594 [DNM1L].

[Genes]
- UCRPA7_6762: putative phosphatidylinositol 3-kinase tor2 protein [K07203; EC 2.7.11.1]
- UCRPA7_7810: putative small nuclear ribonucleoprotein sm d3 protein [K11088]
- UCRPA7_3756: putative histone deacetylase complex protein [K11644]
- UCRPA7_871: putative intermembrane space aaa protease iap-1 protein [K08955; EC 3.4.24.-]
- UCRPA7_2923: putative wsc domain containing protein [K11244]
- UCRPA7_8126: putative protein kinase c protein [K02677; EC 2.7.11.13]
- UCRPA7_2250: putative map kinase kinase mkk1 ssp32 protein [K08294; EC 2.7.12.2]
- UCRPA7_297: putative map kinase protein [K04464; EC 2.7.11.24]
- UCRPA7_1795: putative osmolarity two-component system protein sln1 protein [K11231; EC 2.7.13.3]
- UCRPA7_6311: putative response regulator receiver domain-containing protein [K11233]
- UCRPA7_2869: putative mitogen activated protein kinase kinase protein [K11227; EC 2.7.12.2]
- UCRPA7_3647: putative casein kinase ii subunit alpha protein [K03097; EC 2.7.11.1]
- UCRPA7_2290: putative casein kinase ii subunit beta-1 protein [K03115]
- UCRPA7_7923: putative mitochondria fission 1 protein [K17969]
- UCRPA7_7594: putative dynamin central region protein [K17065; EC 3.6.5.5]
- UCRPA7_1743: putative mitochondrial distribution and morphology protein 34 protein [K17775]
- UCRPA7_5379: putative mitochondrial inheritance component mdm10 protein [K17774]
- UCRPA7_6126: putative mitochondrial inheritance component mdm12 protein [K17765]
- UCRPA7_1646: putative mitochondrial outer membrane protein mmm1 protein [K17764]
- UCRPA7_4087: putative autophagic death protein aut7 idi- protein [K08341]
- UCRPA7_6432: putative ulk ulk protein kinase protein [K08269; EC 2.7.11.1]
- UCRPA7_6767: hypothetical protein [K19717]
- UCRPA7_8221: putative protein phosphatase 2c domain containing protein [K19708; EC 3.1.3.16, 3.1.3.43]
- UCRPA7_5610: putative phosphatidylinositol-4-phosphate 5-kinase its3 protein [K00889; EC 2.7.1.68]
- UCRPA7_7306: putative ras guanyl-nucleotide exchange factor protein [K18191]
- UCRPA7_3144: putative dna polymerase gamma protein [K02332; EC 2.7.7.7]
- UCRPA7_3659: putative mitochondrial distribution and morphology protein 38 protein [K17800]
- UCRPA7_2575: putative ubiquitin carboxyl-terminal hydrolase 10 protein [K11841; EC 3.4.19.12]
